(R)-mevalonate biosynthesis in Vicugna pacos

Class: Metabolic intermediate biosynthesis. Proteins placed by automatic annotation (unreviewed entries).

Sub-pathway: (R)-mevalonate from acetyl-CoA
Step 2 of 3: hydroxymethylglutaryl-CoA synthase (EC 2.3.3.10). Genes: HMGCS2 (A0A6I9IQG4), HMGCS1 (A0A6J0AP41)
  acetoacetyl-CoA + acetyl-CoA + H2O = (3S)-3-hydroxy-3-methylglutaryl-CoA + CoA + H(+) [RHEA:10188]
Step 3 of 3: hydroxymethylglutaryl-CoA reductase (NADPH) (EC 1.1.1.34). Genes: HMGCR (A0A6I9HWN6)
  (R)-mevalonate + 2 NADP(+) + CoA = (3S)-3-hydroxy-3-methylglutaryl-CoA + 2 NADPH + 2 H(+) [RHEA:15989]
